Organism: Chara braunii
Source: MapMan bin assignment (PLAZA 5.0)

Subgroup 1 (2):
CBR_g34809 CBR_g34810

Subgroup 2 (1):
CBR_g38539

Subgroup 3 (1):
CBR_g39203

Subgroup 4 (1):
CBR_g40304

Subgroup 5 (1):
CBR_g16051

Subgroup 6 (1):
CBR_g57070

MapMan bin: Vesicle trafficking > post-Golgi trafficking > vesicle tethering > Golgin-mediated tethering
Identifier: 22.3.4.10
Parent bin: Vesicle trafficking > post-Golgi trafficking > vesicle tethering
Child terms with annotated genes: Vesicle trafficking > post-Golgi trafficking > vesicle tethering > Golgin-mediated tethering > golgin (GRIP) (2); Vesicle trafficking > post-Golgi trafficking > vesicle tethering > Golgin-mediated tethering > golgin (CASP) (1); Vesicle trafficking > post-Golgi trafficking > vesicle tethering > Golgin-mediated tethering > golgin (GC1) (1); Vesicle trafficking > post-Golgi trafficking > vesicle tethering > Golgin-mediated tethering > golgin (GC3/GC4) (1); Vesicle trafficking > post-Golgi trafficking > vesicle tethering > Golgin-mediated tethering > golgin (GC5/TMF) (1); Vesicle trafficking > post-Golgi trafficking > vesicle tethering > Golgin-mediated tethering > golgin (GC6) (1)
